UDP-N-acetyl-alpha-D-glucosamine biosynthesis in Megasphaera cerevisiae DSM 20462

Class: Nucleotide-sugar biosynthesis. Proteins placed by automatic annotation (unreviewed entries).

Sub-pathway: UDP-N-acetyl-alpha-D-glucosamine from N-acetyl-alpha-D-glucosamine 1-phosphate
Step 1 of 1: UDP-N-acetylglucosamine diphosphorylase (EC 2.7.7.23); glucosamine-1-phosphate N-acetyltransferase (EC 2.3.1.157). Genes: glmU (AB840_10285, A0A0J6ZMB4)
  N-acetyl-alpha-D-glucosamine 1-phosphate + UTP + H(+) = UDP-N-acetyl-alpha-D-glucosamine + diphosphate [RHEA:13509]
  alpha-D-glucosamine 1-phosphate + acetyl-CoA = N-acetyl-alpha-D-glucosamine 1-phosphate + CoA + H(+) [RHEA:13725]
